Biotin metabolism - Paraburkholderia edwinii
KEGG pathway pew00780
Organism: Paraburkholderia edwinii (Prokaryotes > Bacteria > Betaproteobacteria > Paraburkholderia)
Projected from a reference pathway through KEGG orthologs, so not all of it need apply to this organism.
Class: Metabolism > Metabolism of cofactors and vitamins

[Biotin biosynthesis, pimeloyl-ACP/CoA => biotin (module M00123, complete in this genome)]
Step 1: Pimeloyl-[acyl-carrier protein] => 8-Amino-7-oxononanoate. Pimeloyl-[acyl-carrier protein] + L-Alanine <=> 8-Amino-7-oxononanoate + Acyl-carrier protein + CO2 (R10124, EC 2.3.1.47). Catalysed by 8-amino-7-oxononanoate synthase: bioF (KZJ38_00060).
Step 2: New starting compound: Pimeloyl-CoA => 8-Amino-7-oxononanoate. Pimeloyl-CoA + L-Alanine <=> 8-Amino-7-oxononanoate + CoA + CO2 (R03210, EC 2.3.1.47). Catalysed by 8-amino-7-oxononanoate synthase: bioF.
Step 3: 8-Amino-7-oxononanoate => 7,8-Diaminononanoate. S-Adenosyl-L-methionine + 8-Amino-7-oxononanoate <=> S-Adenosyl-4-methylthio-2-oxobutanoate + 7,8-Diaminononanoate (R03231, EC 2.6.1.62). Catalysed by adenosylmethionine---8-amino-7-oxononanoate aminotransferase: bioA (KZJ38_00055).
Step 4: 7,8-Diaminononanoate => Dethiobiotin. ATP + 7,8-Diaminononanoate + CO2 <=> ADP + Orthophosphate + Dethiobiotin (R03182, EC 6.3.3.3). Catalysed by dethiobiotin synthetase: bioD (KZJ38_00065).
Step 5: Dethiobiotin => Biotin. Dethiobiotin + Sulfur donor + 2 S-Adenosyl-L-methionine + 2 e- + 2 H+ <=> Biotin + 2 L-Methionine + 2 5'-Deoxyadenosine (R01078, EC 2.8.1.6). Catalysed by biotin synthase: bioB (KZJ38_00070).

[Pimeloyl-ACP biosynthesis, BioC-BioH pathway, malonyl-ACP => pimeloyl-ACP (module M00572, partly present)]
Step 1: Malonyl-[acyl-carrier protein] => Malonyl-[acp] methyl ester. S-Adenosyl-L-methionine + Malonyl-[acyl-carrier protein] <=> S-Adenosyl-L-homocysteine + Malonyl-[acp] methyl ester (R09543, EC 2.1.1.197). Catalysed by malonyl-CoA O-methyltransferase: KZJ38_21340.
Step 2: Malonyl-[acp] methyl ester => 3-Ketoglutaryl-[acp] methyl ester. Malonyl-[acp] methyl ester + Malonyl-[acyl-carrier protein] <=> 3-Ketoglutaryl-[acp] methyl ester + CO2 + Acyl-carrier protein (R10115, EC 2.3.1.179, 2.3.1.41). Catalysed by 3-oxoacyl-[acyl-carrier-protein] synthase I: KZJ38_06230, KZJ38_06250; 3-oxoacyl-[acyl-carrier-protein] synthase II: KZJ38_06245, fabF (KZJ38_06910).
Step 3: 3-Ketoglutaryl-[acp] methyl ester => 3-Hydroxyglutaryl-[acp] methyl ester. 3-Ketoglutaryl-[acp] methyl ester + NADPH + H+ <=> 3-Hydroxyglutaryl-[acp] methyl ester + NADP+ (R10116, EC 1.1.1.100). Catalysed by 3-oxoacyl-[acyl-carrier protein] reductase: KZJ38_01700, KZJ38_06240, fabG (KZJ38_06895), KZJ38_08125, KZJ38_15375, KZJ38_17405, KZJ38_17560, KZJ38_20975, KZJ38_22750, KZJ38_25660, KZJ38_27400, KZJ38_28875, KZJ38_34650, KZJ38_33605.
Step 4: 3-Hydroxyglutaryl-[acp] methyl ester => Enoylglutaryl-[acp] methyl ester. 3-Hydroxyglutaryl-[acp] methyl ester <=> Enoylglutaryl-[acp] methyl ester + H2O (R10117, EC 4.2.1.59). Catalysed by 3-hydroxyacyl-[acyl-carrier-protein] dehydratase: fabZ (KZJ38_13410), fabZ (KZJ38_18450).
Step 5: Enoylglutaryl-[acp] methyl ester => Glutaryl-[acp] methyl ester. Enoylglutaryl-[acp] methyl ester + NADPH + H+ <=> Glutaryl-[acp] methyl ester + NADP+ (R10118, EC 1.3.1.10). Catalysed by enoyl-[acyl-carrier protein] reductase I: fabI (KZJ38_13805), fabI (KZJ38_31400).
Step 6: Glutaryl-[acp] methyl ester => 3-Ketopimeloyl-[acp] methyl ester. Glutaryl-[acp] methyl ester + Malonyl-[acyl-carrier protein] <=> 3-Ketopimeloyl-[acp] methyl ester + CO2 + Acyl-carrier protein (R10119, EC 2.3.1.179, 2.3.1.41). Catalysed by 3-oxoacyl-[acyl-carrier-protein] synthase I: KZJ38_06230, KZJ38_06250; 3-oxoacyl-[acyl-carrier-protein] synthase II: KZJ38_06245, fabF.
Step 7: 3-Ketopimeloyl-[acp] methyl ester => 3-Hydroxypimeloyl-[acp] methyl ester. 3-Ketopimeloyl-[acp] methyl ester + NADPH + H+ <=> 3-Hydroxypimeloyl-[acp] methyl ester + NADP+ (R10120, EC 1.1.1.100). Catalysed by 3-oxoacyl-[acyl-carrier protein] reductase: KZJ38_01700, KZJ38_06240, fabG, KZJ38_08125, KZJ38_15375, KZJ38_17405, KZJ38_17560, KZJ38_20975, KZJ38_22750, KZJ38_25660, KZJ38_27400, KZJ38_28875, KZJ38_34650, KZJ38_33605.
Step 8: 3-Hydroxypimeloyl-[acp] methyl ester => Enoylpimeloyl-[acp] methyl ester. 3-Hydroxypimeloyl-[acp] methyl ester <=> Enoylpimeloyl-[acp] methyl ester + H2O (R10121, EC 4.2.1.59). Catalysed by 3-hydroxyacyl-[acyl-carrier-protein] dehydratase: fabZ.
Step 9: Enoylpimeloyl-[acp] methyl ester => Pimeloyl-[acyl-carrier protein] methyl ester. Enoylpimeloyl-[acp] methyl ester + NADPH + H+ <=> Pimeloyl-[acyl-carrier protein] methyl ester + NADP+ (R10122, EC 1.3.1.10). Catalysed by enoyl-[acyl-carrier protein] reductase I: fabI.
Step 10: Pimeloyl-[acyl-carrier protein] methyl ester => Pimeloyl-[acyl-carrier protein]. Reaction R09725. No gene is listed for this step.

[Further reactions]
- 8-Amino-7-(carboxyamino)nonanoate => Dethiobiotin. 8-Amino-7-(carboxyamino)nonanoate + ATP <=> Dethiobiotin + ADP + Orthophosphate (R12934, EC 6.3.3.3). Catalysed by dethiobiotin synthetase: bioD.
- Biotin => Biotinyl-5'-AMP. ATP + Biotin <=> Diphosphate + Biotinyl-5'-AMP (R01074, EC 6.3.4.15). Catalysed by BirA family transcriptional regulator, biotin operon repressor / biotin---[acetyl-CoA-carboxylase] ligase: KZJ38_21705.
- Biotinyl-5'-AMP => Holo-[carboxylase]. Biotinyl-5'-AMP + Apo-[carboxylase] <=> AMP + Holo-[carboxylase] (R05145, EC 6.3.4.15). Catalysed by BirA family transcriptional regulator, biotin operon repressor / biotin---[acetyl-CoA-carboxylase] ligase: KZJ38_21705.

[Modules complete in this genome]
- Biotin biosynthesis, pimeloyl-ACP/CoA => biotin (M00123)
